Selenocysteinyl-tRNA(Sec) biosynthesis in Komagataeibacter sucrofermentans

Class: Aminoacyl-tRNA biosynthesis. Proteins placed by automatic annotation (unreviewed entries).

Sub-pathway: L-seryl-tRNA(Sec) from L-serine and tRNA(Sec)
Step 1 of 1: serine--tRNA ligase (EC 6.1.1.11). Genes: serS (CFR77_01090, A0A318QS03)
  tRNA(Ser) + L-serine + ATP = L-seryl-tRNA(Ser) + AMP + diphosphate + H(+) [RHEA:12292]
  tRNA(Sec) + L-serine + ATP = L-seryl-tRNA(Sec) + AMP + diphosphate + H(+) [RHEA:42580]
